Protein lipoylation via endogenous pathway in Neogale vison

Class: Protein modification. Proteins placed by automatic annotation (unreviewed entries).

Sub-pathway: protein N(6)-(lipoyl)lysine from octanoyl-[acyl-carrier-protein]
Step 1 of 2: lipoyl(octanoyl) transferase (EC 2.3.1.181). Genes: LIPT2 (A0A8C7C219)
  octanoyl-[ACP] + L-lysyl-[protein] = N(6)-octanoyl-L-lysyl-[protein] + holo-[ACP] + H(+) [RHEA:17665]
Step 2 of 2: lipoyl synthase (EC 2.8.1.8). Genes: LIAS (A0A8C7EM80)
  [[Fe-S] cluster scaffold protein carrying a second [4Fe-4S](2+) cluster] + N(6)-octanoyl-L-lysyl-[protein] + 2 oxidized [2Fe-2S]-[ferredoxin] + 2 S-adenosyl-L-methionine + 4 H(+) = [[Fe-S] cluster scaffold protein] + N(6)-[(R)-dihydrolipoyl]-L-lysyl-[protein] + 4 Fe(3+) + 2 hydrogen sulfide + 2 5'-deoxyadenosine + 2 L-methionine + 2 reduced [2Fe-2S]-[ferredoxin] [RHEA:16585]
